Pyrimidine degradation in Halobacteroides halobius DSM 5150

Genome GCF_000328625.1 (Clostridia); 5 of 7 orthologous groups present.

- PncA, Ureidoacrylate amidohydrolase (COG1335; EC 3.5.1.110): HALHA_RS02060 (WP_015326133.1, 172 aa)
- RidA, Enamine deaminase RidA (COG0251; EC 3.5.99.10): HALHA_RS05100 (WP_015326724.1, 128 aa), HALHA_RS12185 (WP_015328075.1, 131 aa)
- NfnB, Malonic semialdehyde reductase (COG0778; EC 1.1.1.298): HALHA_RS01660 (WP_015326064.1, 172 aa), HALHA_RS04270 (WP_015326561.1, 194 aa)
- RutF, NADH-flavin reductase (COG1853; EC 1.5.1.42): HALHA_RS01675 (WP_015326067.1, 168 aa)
- UraA, Xanthine/uracil permease (COG2233): HALHA_RS04480 (WP_015326597.1, 431 aa), HALHA_RS05120 (WP_015326728.1, 443 aa)
Not found in this genome: SsuD (COG2141), YdfG (COG4221)
